One subsystem of AGORA2 Streptococcus agalactiae ERR2221173, a genome-scale metabolic model of Streptococcus agalactiae ERR2221173, version 2.01: 18 reactions.

reaction | equation | compartment | EC | gene rule | PMID
Chorismate pyruvate lyase | chorismate => 4-hydroxybenzoate + Pyruvate | cytosol | 4.1.3.40 | - | -
Hydroxybenzoate octaprenyltransferase | 4-hydroxybenzoate + all-trans-Octaprenyl diphosphate => 3-Octaprenyl-4-hydroxybenzoate + Diphosphate | cytosol | 2.5.1.39 | - | -
Octaprenyl-hydroxybenzoate decarboxylase | 3-Octaprenyl-4-hydroxybenzoate + H+ => 2-Octaprenylphenol + CO2 | cytosol | 4.1.1.- | - | -
2-Octaprenylphenol hydroxylase (anaerobic) | 2-Octaprenylphenol + 2 ATP + 3 H2O + NAD+ => 2-Octaprenyl-6-hydroxyphenol + 2 ADP + 3 H+ + NADH + 2 phosphate | cytosol | - | - | -
2-octaprenyl-6-hydroxyphenol methylase | 2-Octaprenyl-6-hydroxyphenol + S-Adenosyl-L-methionine => 2-Octaprenyl-6-methoxyphenol + S-Adenosyl-L-homocysteine + H+ | cytosol | 2.1.1.222, 2.1.1.64 | - | -
2-octaprenyl-6-methoxyphenol hydroxylase (anaerobic) | 2-Octaprenyl-6-methoxyphenol + 2 ATP + 3 H2O + NAD+ => 2-Octaprenyl-6-methoxy-1,4-benzoquinol + 2 ADP + 3 H+ + NADH + 2 phosphate | cytosol | 1.14.13.- | - | -
2-Octaprenyl-6-methoxy-benzoquinol methylase | 2-Octaprenyl-6-methoxy-1,4-benzoquinol + S-Adenosyl-L-methionine => 2-Octaprenyl-3-methyl-6-methoxy- 1,4-benzoquinol + S-Adenosyl-L-homocysteine + H+ | cytosol | 2.1.1.201 | - | -
2-Octaprenyl-3-methyl-6-methoxy-1,4-benzoquinol hydroxylase (anaerobic) | 2-Octaprenyl-3-methyl-6-methoxy- 1,4-benzoquinol + 2 ATP + 3 H2O + NAD+ => 2-Octaprenyl-3-methyl-5-hydroxy-6-methoxy-1,4-benzoquinol + 2 ADP + 3 H+ + NADH + 2 phosphate | cytosol | 1.14.13.- | - | -
3-Dimethylubiquinonol 3-methyltransferase | 2-Octaprenyl-3-methyl-5-hydroxy-6-methoxy-1,4-benzoquinol + S-Adenosyl-L-methionine => S-Adenosyl-L-homocysteine + H+ + Ubiquinol-8 | cytosol | 2.1.1.64 | - | -
S-adenosylmethione:2-demthylmenaquinone methyltransferase (menaquinone 7), reversed | S-Adenosyl-L-homocysteine + H+ + Menaquinone 7 => 2-Demethylmenaquinone 7 + S-Adenosyl-L-methionine | cytosol | 2.1.1.163 | - | -
1,4-dihydroxy-2-naphthoate polyprenyltransferase | 2-Demethylmenaquinone 7 + CO2 + NADH + Diphosphate => 1,4-Dihydroxy-2-naphthoate + all-trans-Heptaprenyl diphosphate + NAD+ | cytosol | 2.5.1.74 | - | -
1,4-dihydroxy-2-naphthoate octaprenyltransferase | 1,4-Dihydroxy-2-naphthoate + H+ + all-trans-Octaprenyl diphosphate => 2-Demethylmenaquinol 8 + CO2 + Diphosphate | cytosol | 2.5.1.74 | - | -
S-adenosylmethione:2-demthylmenaquinole methyltransferase (menaquinone 8) | 2-Demethylmenaquinol 8 + S-Adenosyl-L-methionine => S-Adenosyl-L-homocysteine + H+ + Menaquinol 8 | cytosol | 2.1.1.163 | - | -
2 succinyl 6 hydroxy 2 4 cyclohexadiene 1 carboxylate synthase | 2-Oxoglutarate + H+ + Isochorismate <=> 2-Succinyl-6-hydroxy-2,4-cyclohexadiene-1-carboxylate + CO2 + Pyruvate | cytosol | 4.2.99.20, 2.2.1.9 | - | -
O-succinylbenzoate-CoA synthase | 2-Succinyl-6-hydroxy-2,4-cyclohexadiene-1-carboxylate => H2O + o-Succinylbenzoate | cytosol | 4.2.1.- | - | -
o-succinylbenzoate-CoA ligase | ATP + CoA + o-Succinylbenzoate => AMP + Diphosphate + O-Succinylbenzoyl-CoA | cytosol | 6.2.1.26 | - | -
naphthoate synthase | O-Succinylbenzoyl-CoA => CoA + 1,4-Dihydroxy-2-naphthoate | cytosol | 4.1.3.36 | - | -
isochorismate synthase | chorismate <=> Isochorismate | cytosol | 5.4.99.6 | - | -

Subsystem: Ubiquinone and other terpenoid-quinone biosynthesis